A KEGG organism pathway
Organism: Cydia strobilella (spruce-seed moth) (Eukaryotes > Animals > Insects > Lepidoptera)
Genes are placed on KEGG's reference pathway by orthology. The organism may not use every step.

[Reaction sequence 1]
1. Carbamoyl phosphate + L-Ornithine => L-Citrulline. Carbamoyl phosphate + L-Ornithine <=> Orthophosphate + L-Citrulline (R01398, EC 2.1.3.3). Catalysed by ornithine carbamoyltransferase: 134750651.
2. L-Citrulline + L-Aspartate => N-(L-Arginino)succinate. ATP + L-Citrulline + L-Aspartate <=> AMP + Diphosphate + N-(L-Arginino)succinate (R01954, EC 6.3.4.5). Catalysed by argininosuccinate synthase: Ass (134753927).
3. N-(L-Arginino)succinate => L-Arginine + Fumarate. N-(L-Arginino)succinate <=> Fumarate + L-Arginine (R01086, EC 4.3.2.1). Catalysed by argininosuccinate lyase: Argl (134742137).

[Reaction sequence 2 (genes listed for only part of it)]
1. Ammonia => L-Glutamine. ATP + L-Glutamate + Ammonia <=> ADP + Orthophosphate + L-Glutamine (R00253, EC 6.3.1.2). Catalysed by glutamine synthetase: 134741968, 134742525, 134742985, 134743104, 134754359.
2. L-Glutamine => Carbamoyl phosphate. 2 ATP + L-Glutamine + HCO3- + H2O <=> 2 ADP + Orthophosphate + L-Glutamate + Carbamoyl phosphate (R00575, EC 6.3.5.5). Catalysed by carbamoyl-phosphate synthase / aspartate carbamoyltransferase / dihydroorotase: rudimentary (134742103).
3. Carbamoyl phosphate => L-Citrulline. Reaction R01398 (134750651), as in step 1 of reaction sequence 1.
4. L-Citrulline => N-(L-Arginino)succinate. Reaction R01954 (Ass), as in step 2 of reaction sequence 1.
5. N-(L-Arginino)succinate => L-Arginine. Reaction R01086 (Argl), as in step 3 of reaction sequence 1.
6. L-Arginine => CO2 + Ammonia. Reaction R13308. No gene is listed for this step.

[Further reactions]
* N-Acetylornithine => L-Ornithine. N-Acetylornithine + H2O <=> Acetate + L-Ornithine (R00669, EC 3.5.1.14). Catalysed by aminoacylase: 134743068, 134743091, 134744623.
* L-Arginine => L-Ornithine + Urea. L-Arginine + H2O <=> L-Ornithine + Urea (R00551, EC 3.5.3.1). Catalysed by arginase: arg (134753967).
* L-Glutamate <=> Ammonia. L-Glutamate + NAD+ + H2O <=> 2-Oxoglutarate + Ammonia + NADH + H+ (R00243, EC 1.4.1.3). Catalysed by glutamate dehydrogenase (NAD(P)+): Gdh (134750530), 134753179.
* L-Glutamate <=> Ammonia. L-Glutamate + NADP+ + H2O <=> 2-Oxoglutarate + Ammonia + NADPH + H+ (R00248, EC 1.4.1.3). Catalysed by glutamate dehydrogenase (NAD(P)+): Gdh, 134753179.
* L-Arginine <=> L-Citrulline. 2 L-Arginine + 4 Oxygen + 3 NADPH + 3 H+ <=> 2 Nitric oxide + 2 L-Citrulline + 3 NADP+ + 4 H2O (R00557, EC 1.14.13.39). Catalysed by nitric-oxide synthase, brain: 134742438, 134742442.
* L-Glutamine => Ammonia. L-Glutamine + H2O <=> L-Glutamate + Ammonia (R00256, EC 3.5.1.2, 6.3.5.5). Catalysed by glutaminase: GLS (134755763); carbamoyl-phosphate synthase / aspartate carbamoyltransferase / dihydroorotase: rudimentary.
* 2-Oxoglutarate => L-Glutamate. L-Alanine + 2-Oxoglutarate <=> Pyruvate + L-Glutamate (R00258, EC 2.6.1.2). Catalysed by alanine transaminase: 134745288, 134745618, 134745625.
* 2-Oxoglutarate => L-Glutamate. L-Aspartate + 2-Oxoglutarate <=> Oxaloacetate + L-Glutamate (R00355, EC 2.6.1.1). Catalysed by aspartate aminotransferase, cytoplasmic: Got1 (134754353); aspartate aminotransferase, mitochondrial: Got2 (134740778).

Name of this pathway: Arginine biosynthesis - Cydia strobilella (spruce-seed moth)
KEGG pathway cstb00220
Class: Metabolism > Amino acid metabolism

[Modules complete in this genome]
* Arginine biosynthesis, ornithine => arginine (M00844)
